# Quorum sensing - Coxiella mudrowiae
KEGG pathway cey02024
Organism: Coxiella mudrowiae (Prokaryotes > Bacteria > other Gammaproteobacteria > Coxiella)
Genes are placed on KEGG's reference pathway by orthology. The organism may not use every step.
Class: Cellular Processes > Cellular community - prokaryotes

Genes
* CleRT_09780: Phospho-2-dehydro-3-deoxyheptonate aldolase [K01626; EC 2.5.1.54]
* ribD (CleRT_04460): Diaminohydroxyphosphoribosylaminopyrimidine deaminase [K11752; EC 3.5.4.26, 1.1.1.193]
* ribD (CleRT_05900): Diaminohydroxyphosphoribosylaminopyrimidine deaminase [K11752; EC 3.5.4.26, 1.1.1.193]
* yidC (CleRT_00240): Membrane protein insertase YidC [K03217]
* secE (CleRT_13720): Protein translocase subunit [K03073]
* secG (CleRT_03590): Protein translocase subunit [K03075]
* secY (CleRT_13390): Protein translocase subunit SecY [K03076]
* yajC (CleRT_09210): Protein translocase subunit [K03210]
* secA (CleRT_14180): Protein translocase subunit SecA [K03070; EC 7.4.2.8]
* ftsY (CleRT_00120): Signal recognition particle receptor FtsY [K03110]
* secB (CleRT_03120): Protein-export protein SecB [K03071]
* ffh (CleRT_12240): Signal recognition particle protein [K03106; EC 3.6.5.4]
